AMP biosynthesis via de novo pathway in Methylobacterium haplocladii

Class: Purine metabolism. Proteins placed by automatic annotation (unreviewed entries).

Sub-pathway: AMP from IMP
Step 1 of 2: adenylosuccinate synthase (EC 6.3.4.4). Genes: purA (MHA02_05390, A0A512IKD0)
  IMP + L-aspartate + GTP = N(6)-(1,2-dicarboxyethyl)-AMP + GDP + phosphate + 2 H(+) [RHEA:15753]
Step 2 of 2: adenylosuccinate lyase (EC 4.3.2.2). Genes: purB (MHA02_05430, A0A512IKE8)
  (2S)-2-[5-amino-1-(5-phospho-beta-D-ribosyl)imidazole-4-carboxamido]succinate = 5-amino-1-(5-phospho-beta-D-ribosyl)imidazole-4-carboxamide + fumarate [RHEA:23920]
  N(6)-(1,2-dicarboxyethyl)-AMP = fumarate + AMP [RHEA:16853]
